Multi-process regulation > Rop-GTPase regulatory system > RopGEF guanine nucleotide exchange factor activities > exchange factor (DHR2)
Phyllostachys edulis, MapMan bin assignment (PLAZA 5.0)

Identifier: 27.4.3.2
Parent bin: Multi-process regulation > Rop-GTPase regulatory system > RopGEF guanine nucleotide exchange factor activities

Genes assigned to this bin (2):
- PH02Gene15918
- PH02Gene19281
